D-alanine biosynthesis in Nonomuraea mesophila

Class: Amino-acid biosynthesis. Proteins placed by automatic annotation (unreviewed entries).

Sub-pathway: D-alanine from L-alanine
Step 1 of 1: alanine racemase (EC 5.1.1.1). Genes: alr (E1295_33525, A0A4R5EUR4)
  L-alanine = D-alanine [RHEA:20249]
